D-Arginine and D-ornithine metabolism in Micromonospora sp. (strain L5)
Subsystem of Path2Models BMID000000140699, a genome-scale metabolic model of Micromonospora sp. (strain L5). It holds 6 reactions and 2 genes.
The model assigns no subsystems; reactions are grouped by the KEGG pathway of their KEGG reaction, so a group may be only a fragment of its pathway. Arrows are two-way because the pipeline did not curate directions.

1. ornithine racemase, EC 5.1.1.10, 5.1.1.12, 5.1.1.9
   L-ornithinium(1+) <-> D-ornithinium(1+)  (intracellular)
   KEGG R00672

2. D-Ornithine:oxygen oxidoreductase (deaminating), EC 1.4.3.3
   NH4(+) + 5-amino-2-oxopentanoic acid zwitterion + hydrogen peroxide <-> D-ornithinium(1+) + H2O + dioxygen  (intracellular)
   Genes: ML5_2110 or ML5_2125
   KEGG R02457

3. D-Arginine:oxygen oxidoreductase (deaminating), EC 1.4.3.3
   D-argininium(1+) + H2O + dioxygen <-> 5-guanidino-2-oxopentanoate + NH4(+) + hydrogen peroxide  (intracellular)
   Genes: ML5_2110 or ML5_2125
   KEGG R02923

4. D-threo-2,4-diaminopentanoate:NADP+ oxidoreductase(deaminating), EC 1.2.1.12, 1.4.1.12
   H(+) + NH4(+) + 2-amino-4-oxopentanoic acid zwitterion + NADPH <-> (2R,4S)-2,4-diazaniumylpentanoate + H2O + NADP(+)  (intracellular)
   KEGG R04201

5. D-Ornithine 4,5-aminomutase, EC 5.4.3.5
   D-ornithinium(1+) <-> (2R,4S)-2,4-diazaniumylpentanoate  (intracellular)
   KEGG R02461

6. D-Ornithine:2-oxoglutarate aminotransferase, EC 2.6.1.21
   D-ornithinium(1+) + a 2-oxocarboxylate <-> 5-amino-2-oxopentanoic acid zwitterion + a D-amino acid  (intracellular)
   Genes: ML5_2110 or ML5_2125
   KEGG R02459

Genes: ML5_2110, ML5_2125